Gut microbiome atlas model msp_0270: Glycine, serine and threonine metabolism
Organism: unclassified Clostridiales 5 (metagenomic species pangenome msp_0270)
25 reactions.
The model file names no subsystems; reactions are grouped by the subsystem or pathway that their identifiers have in BiGG, VMH, KEGG or MetaCyc, so a group may be only a fragment of its pathway.

1. D-serine ammonia-lyase (rxn00166), EC 4.3.1.18
   D-Serine -> NH3 + Pyruvate  (cytosol)

2. Succinyl-CoA:glycine C-succinyl-transferase(decarboxylating) (rxn00274), EC 2.3.1.29, 2.3.1.37
   CoA + L-2-Amino-acetoacetate -> Acetyl-CoA + Glycine  (cytosol)

3. S-Adenosyl-L-methionine:glycine methyltransferase (rxn00270), EC 2.1.1.20, 2.1.1.156
   S-Adenosyl-L-methionine + Glycine -> S-Adenosyl-homocysteine + H+ + Sarcosine  (cytosol)

4. Glycine:2-oxoglutarate aminotransferase (rxn00275), EC 2.6.1.4
   2-Oxoglutarate + Glycine <-> L-Glutamate + Glyoxalate  (cytosol)

5. 3-Phosphoserine:2-oxoglutarate aminotransferase (rxn02914), EC 2.6.1.52
   2-Oxoglutarate + phosphoserine <-> L-Glutamate + 3-Phosphonooxypyruvate  (cytosol)

6. 3-Phospho-D-glycerate:NAD+ 2-oxidoreductase (rxn01101), EC 1.1.1.95
   NADH + H+ + 3-Phosphonooxypyruvate -> NAD + 3-Phosphoglycerate  (cytosol)

7. L-Threonine acetaldehyde-lyase (rxn00541), EC 4.1.2.5
   Glycine + Acetaldehyde -> L-Threonine  (cytosol)

8. L-threonine ammonia-lyase (rxn00737), EC 4.3.1.19
   L-Threonine -> NH3 + 2-Oxobutyrate  (cytosol)

9. L-Cystathionine Lysteine-lyase (deaminating) (rxn00742), EC 4.4.1.1
   H2O + Cystathionine <-> NH3 + L-Cysteine + 2-Oxobutyrate  (cytosol)

10. 5,10-Methylenetetrahydrofolate:glycine hydroxymethyltransferase (rxn00692), EC 2.1.2.1
   H2O + Glycine + 5-10-Methylenetetrahydrofolate <-> L-Serine + Tetrahydrofolate  (cytosol)

11. L-serine ammonia-lyase (rxn00165), EC 4.2.1.13, 4.3.1.15, 4.3.1.17, 4.3.1.19
   L-Serine -> NH3 + Pyruvate  (cytosol)

12. L-Serine hydro-lyase (adding indoleglycerol-phosphate) (rxn01964), EC 4.2.1.20
   L-Serine + Indoleglycerol phosphate -> H2O + L-Tryptophan + Glyceraldehyde3-phosphate  (cytosol)

13. CDPdiacylglycerol:L-serine 3-O-phosphatidyltransferase (rxn06044), EC 2.7.8.8
   L-Serine + CDP-diacylglycerol -> CMP + H+ + ps_BS  (cytosol)

14. S-aminomethyldihydrolipoylprotein:(6S)-tetrahydrofolate (rxn06600), EC 2.1.2.10
   Tetrahydrofolate + S-Aminomethyldihydrolipoylprotein <-> NH3 + 5-10-Methylenetetrahydrofolate + Dihydrolipolprotein  (cytosol)

15. dihydrolipoylprotein:NAD+ oxidoreductase (rxn06493), EC 1.8.1.4
   NAD + Dihydrolipolprotein <-> NADH + H+ + Lipoylprotein  (cytosol)

16. glycine:lipoylprotein oxidoreductase (decarboxylating and (rxn06377), EC 1.4.4.2
   Glycine + H+ + Lipoylprotein -> CO2 + S-Aminomethyldihydrolipoylprotein  (cytosol)

17. ATP:L-aspartate 4-phosphotransferase (rxn00337), EC 2.7.2.4
   ATP + L-Aspartate + H+ <-> ADP + 4-Phospho-L-aspartate  (cytosol)

18. L-Aspartate-4-semialdehyde:NADP+ oxidoreductase (phosphorylating) (rxn01643), EC 1.2.1.11
   NADP + Phosphate + L-Aspartate4-semialdehyde <-> NADPH + 4-Phospho-L-aspartate  (cytosol)

19. L-O-Phosphoserine phosphohydrolase (rxn00420), EC 3.1.3.3
   H2O + phosphoserine -> Phosphate + L-Serine + H+  (cytosol)

20. L-Threonine:NAD+ oxidoreductase (rxn01068), EC 1.1.1.103
   NADH + H+ + L-2-Amino-acetoacetate -> NAD + L-Threonine  (cytosol)

21. L-Homoserine:NAD+ oxidoreductase (rxn01301), EC 1.1.1.3
   NADH + H+ + L-Aspartate4-semialdehyde -> NAD + L-Homoserine  (cytosol)

22. ATP:L-homoserine O-phosphotransferase (rxn01300), EC 2.7.1.39
   ATP + L-Homoserine -> ADP + O-Phospho-L-homoserine  (cytosol)

23. O-Phospho-L-homoserine phospho-lyase (adding water) (rxn01069), EC 4.2.3.1, 4.2.99.2
   H2O + O-Phospho-L-homoserine -> Phosphate + H+ + L-Threonine  (cytosol)

24. L-Homoserine:NADP+ oxidoreductase (rxn01302), EC 1.1.1.3
   NADPH + H+ + L-Aspartate4-semialdehyde -> NADP + L-Homoserine  (cytosol)

25. L-Allothreonine acetaldehyde-lyase (rxn04142), EC 4.1.2.5
   L-Allothreonine -> Glycine + Acetaldehyde  (cytosol)